Translation factors in Pontibacter korlensis X14-1T

Genome GCF_000973725.1 (Bacteroidota); 12 of 21 orthologous groups present.

- SUI1, Translation initiation factor 1 (eIF-1/SUI1) (COG0023): PKOR_RS14675 (WP_046311699.1, 115 aa)
- TufA, Translation elongation factor EF-Tu, a GTPase (COG0050): PKOR_RS08400 (WP_046310159.1, 395 aa)
- Pth, Peptidyl-tRNA hydrolase (COG0193; EC 3.1.1.29): PKOR_RS10415 (WP_046314360.1, 187 aa)
  an N-acyl-L-alpha-aminoacyl-tRNA + H2O = an N-acyl-L-amino acid + a tRNA + H(+)
- PrfA, Protein chain release factor RF1 (COG0216): PKOR_RS06045 (WP_046309700.1, 358 aa)
- Efp, Translation elongation factor P (EF-P)/translation initiation factor 5A (eIF-5A) (COG0231): PKOR_RS17155 (WP_046312364.1, 187 aa)
- Tsf, Translation elongation factor EF-Ts (COG0264): PKOR_RS08765 (WP_046310221.1, 277 aa)
- InfC, Translation initiation factor IF-3 (COG0290): PKOR_RS19210 (WP_084694848.1, 173 aa)
- InfA, Translation initiation factor IF-1 (COG0361): PKOR_RS08585 (WP_025609076.1, 72 aa)
- FusA, Translation elongation factor EF-G, a GTPase (COG0480): PKOR_RS08465 (WP_046310170.1, 701 aa)
- InfB, Translation initiation factor IF-2, a GTPase (COG0532): PKOR_RS03855 (WP_046309225.1, 1032 aa)
- PrfB, Protein chain release factor PrfB (COG1186): PKOR_RS05690 (WP_046309638.1, 137 aa), PKOR_RS10035 (WP_148561661.1, 358 aa)
- eRF1, Peptide chain release factor 1 (eRF1) (COG1503): PKOR_RS06185 (WP_046314162.1, 396 aa)
Not found in this genome: SUI2 (COG1093), GCD2 (COG1184), GCD7 (COG1601), TIF6 (COG1976), EFB1 (COG2092), SelB (COG3276), PrfC (COG4108), TEF1 (COG5256), GCD11 (COG5257)
